Clusters of the STRING functional association network
Organism: Aspergillus sclerotialis

Steroid biosynthesis, and Sterol catabolic process: PHISCL_10901 (C-4 methylsterol oxidase); PHISCL_10940 (Reductase); PHISCL_10037 (FAD binding domain protein); PHISCL_11216 (Sterol desaturase); PHISCL_09366 (C-3 sterol dehydrogenase); PHISCL_10040 (Reductase); PHISCL_08847 (Reductase); PHISCL_08187 (C-4 methylsterol oxidase); PHISCL_08097 (Uncharacterized protein); PHISCL_08865 (Sterol 24-C-methyltransferase); PHISCL_08112 (3-keto-steroid reductase); PHISCL_05868 (Cytochrome p450); PHISCL_05551 (Cytochrome p450); PHISCL_10932 (C-4 methylsterol oxidase); PHISCL_06711 (Cytochrome p450); PHISCL_04623 (Erg28 like protein); PHISCL_04816 (UDP-galactose 4-epimerase); PHISCL_07890 (C-4 methylsterol oxidase); PHISCL_05846 (Uncharacterized protein); PHISCL_05389 (Terpene cyclase/mutase family member); PHISCL_03586 (Squalene); PHISCL_01523 (Reductase); PHISCL_04389 (Cytochrome p450); PHISCL_00098 (Fatty acid hydroxylase superfamily); PHISCL_00848 (Uncharacterized protein); PHISCL_03835 (C-8 sterol isomerase); PHISCL_04999 (Sterol 24-C-methyltransferase); PHISCL_00714 (Cell surface protein); PHISCL_02114 (C-3 sterol dehydrogenase); PHISCL_02576 (Cytochrome p450); PHISCL_03102 (Fatty acid hydroxylase superfamily); PHISCL_00870 (C-4 methylsterol oxidase); PHISCL_01334 (C-3 sterol dehydrogenase); PHISCL_00616 (Ergosterol biosynthesis protein)
Steroid biosynthesis: PHISCL_10940 (Reductase); PHISCL_11216 (Sterol desaturase); PHISCL_09366 (C-3 sterol dehydrogenase); PHISCL_10040 (Reductase); PHISCL_08847 (Reductase); PHISCL_08187 (C-4 methylsterol oxidase); PHISCL_08865 (Sterol 24-C-methyltransferase); PHISCL_08112 (3-keto-steroid reductase); PHISCL_05868 (Cytochrome p450); PHISCL_05551 (Cytochrome p450); PHISCL_10932 (C-4 methylsterol oxidase); PHISCL_04623 (Erg28 like protein); PHISCL_07890 (C-4 methylsterol oxidase); PHISCL_05846 (Uncharacterized protein); PHISCL_05389 (Terpene cyclase/mutase family member); PHISCL_03586 (Squalene); PHISCL_01523 (Reductase); PHISCL_04389 (Cytochrome p450); PHISCL_03835 (C-8 sterol isomerase); PHISCL_04999 (Sterol 24-C-methyltransferase); PHISCL_00714 (Cell surface protein); PHISCL_02114 (C-3 sterol dehydrogenase); PHISCL_02576 (Cytochrome p450); PHISCL_03102 (Fatty acid hydroxylase superfamily); PHISCL_00870 (C-4 methylsterol oxidase); PHISCL_01334 (C-3 sterol dehydrogenase); PHISCL_00616 (Ergosterol biosynthesis protein)
Steroid biosynthesis: PHISCL_10940 (Reductase); PHISCL_11216 (Sterol desaturase); PHISCL_09366 (C-3 sterol dehydrogenase); PHISCL_10040 (Reductase); PHISCL_08847 (Reductase); PHISCL_08187 (C-4 methylsterol oxidase); PHISCL_08865 (Sterol 24-C-methyltransferase); PHISCL_08112 (3-keto-steroid reductase); PHISCL_05868 (Cytochrome p450); PHISCL_05551 (Cytochrome p450); PHISCL_10932 (C-4 methylsterol oxidase); PHISCL_04623 (Erg28 like protein); PHISCL_05389 (Terpene cyclase/mutase family member); PHISCL_01523 (Reductase); PHISCL_04389 (Cytochrome p450); PHISCL_03835 (C-8 sterol isomerase); PHISCL_04999 (Sterol 24-C-methyltransferase); PHISCL_02114 (C-3 sterol dehydrogenase); PHISCL_02576 (Cytochrome p450); PHISCL_03102 (Fatty acid hydroxylase superfamily); PHISCL_00616 (Ergosterol biosynthesis protein)
Rap1 signalling, and Axon: PHISCL_09605 (Uncharacterized protein); PHISCL_10896 (ADP-ribosylation factor family protein); PHISCL_09428 (WAPL domain-containing protein); PHISCL_01609 (Uncharacterized protein); PHISCL_01610 (Uncharacterized protein)
Steroid biosynthesis: PHISCL_10940 (Reductase); PHISCL_09366 (C-3 sterol dehydrogenase); PHISCL_08187 (C-4 methylsterol oxidase); PHISCL_08112 (3-keto-steroid reductase); PHISCL_05868 (Cytochrome p450); PHISCL_10932 (C-4 methylsterol oxidase); PHISCL_04623 (Erg28 like protein); PHISCL_05389 (Terpene cyclase/mutase family member); PHISCL_04389 (Cytochrome p450); PHISCL_03835 (C-8 sterol isomerase); PHISCL_04999 (Sterol 24-C-methyltransferase); PHISCL_02114 (C-3 sterol dehydrogenase); PHISCL_03102 (Fatty acid hydroxylase superfamily); PHISCL_00616 (Ergosterol biosynthesis protein)
Mixed, incl. Sterol 14-demethylase activity, and C-5 sterol desaturase activity: PHISCL_08112 (3-keto-steroid reductase); PHISCL_05868 (Cytochrome p450); PHISCL_10932 (C-4 methylsterol oxidase); PHISCL_05389 (Terpene cyclase/mutase family member); PHISCL_03102 (Fatty acid hydroxylase superfamily)
Mixed, incl. Sterol 14-demethylase activity, and delta14-sterol reductase activity: PHISCL_10940 (Reductase); PHISCL_08187 (C-4 methylsterol oxidase); PHISCL_04389 (Cytochrome p450); PHISCL_03835 (C-8 sterol isomerase); PHISCL_04999 (Sterol 24-C-methyltransferase)
Sterol desaturase activity, and Sterol reductase, conserved site: PHISCL_11216 (Sterol desaturase); PHISCL_10040 (Reductase); PHISCL_08847 (Reductase); PHISCL_08865 (Sterol 24-C-methyltransferase); PHISCL_05551 (Cytochrome p450); PHISCL_01523 (Reductase); PHISCL_02576 (Cytochrome p450)
Mixed, incl. Sterol O-acyltransferase activity, and Taxis: PHISCL_08884 (Uncharacterized protein); PHISCL_02927 (Cytochrome p450); PHISCL_02349 (Ceramide very long chain fatty acid hydroxylase); PHISCL_06622 (Sterol desaturase); PHISCL_01228 (O-acyltransferase)
Cytochrome P450, E-class, CYP52, fungi, and FAD-binding domain: PHISCL_09196 (Salicylate hydroxylase); PHISCL_07210 (Salicylate hydroxylase); PHISCL_06469 (Cytochrome P450); PHISCL_08760 (Salicylate hydroxylase); PHISCL_01176 (Cytochrome p450); PHISCL_00775 (FAD binding domain protein)
G alpha (i) signalling events, and G protein-coupled receptor signaling pathway: PHISCL_11104 (Uncharacterized protein); PHISCL_10183 (Protein beta subunit); PHISCL_09816 (Uncharacterized protein); PHISCL_09813 (Uncharacterized protein); PHISCL_09513 (Developmental regulator flbA); PHISCL_09068 (Uncharacterized protein); PHISCL_10726 (Adenylate cyclase); PHISCL_08849 (Export control protein); PHISCL_08626 (Uncharacterized protein); PHISCL_07903 (Sin3 complex subunit Stb2); PHISCL_07329 (G-protein complex gamma subunit); PHISCL_07333 (Phosphodiesterase); PHISCL_06784 (Camp-dependent protein kinase); PHISCL_06885 (Uncharacterized protein); PHISCL_06482 (Uncharacterized protein); PHISCL_06262 (Ubiquitin carboxyl-terminal hydrolase); PHISCL_07628 (Lysophospholipase NTE1); PHISCL_05654 (EST1_DNA_bind domain-containing protein); PHISCL_10188 (Guanine nucleotide-binding protein); PHISCL_03367 (Cell division control protein); PHISCL_09111 (Mating-type alpha-pheromone receptor PreB); PHISCL_02661 (Uncharacterized protein); PHISCL_01862 (Non-specific serine/threonine protein kinase); PHISCL_06910 (Ubiquitin carboxyl-terminal hydrolase); PHISCL_01873 (Uncharacterized protein); PHISCL_01166 (Adenylate cyclase); PHISCL_01780 (Phosphodiesterase); PHISCL_01050 (Uncharacterized protein); PHISCL_01001 (RAS small monomeric GTPase); PHISCL_02886 (Uncharacterized protein)
Mixed, incl. DARPP-32 events, and Nucleotide cyclase: PHISCL_09816 (Uncharacterized protein); PHISCL_09813 (Uncharacterized protein); PHISCL_10726 (Adenylate cyclase); PHISCL_08849 (Export control protein); PHISCL_07903 (Sin3 complex subunit Stb2); PHISCL_07333 (Phosphodiesterase); PHISCL_06784 (Camp-dependent protein kinase); PHISCL_06885 (Uncharacterized protein); PHISCL_06262 (Ubiquitin carboxyl-terminal hydrolase); PHISCL_07628 (Lysophospholipase NTE1); PHISCL_03367 (Cell division control protein); PHISCL_02661 (Uncharacterized protein); PHISCL_01862 (Non-specific serine/threonine protein kinase); PHISCL_01166 (Adenylate cyclase); PHISCL_01780 (Phosphodiesterase); PHISCL_01001 (RAS small monomeric GTPase); PHISCL_02886 (Uncharacterized protein)
DARPP-32 events, and Nucleotide cyclase: PHISCL_09813 (Uncharacterized protein); PHISCL_10726 (Adenylate cyclase); PHISCL_07333 (Phosphodiesterase); PHISCL_06784 (Camp-dependent protein kinase); PHISCL_06885 (Uncharacterized protein); PHISCL_07628 (Lysophospholipase NTE1); PHISCL_02661 (Uncharacterized protein); PHISCL_01862 (Non-specific serine/threonine protein kinase); PHISCL_01166 (Adenylate cyclase); PHISCL_01780 (Phosphodiesterase); PHISCL_01001 (RAS small monomeric GTPase); PHISCL_02886 (Uncharacterized protein)
Mixed, incl. cAMP-dependent protein kinase complex, and Nucleotide cyclase: PHISCL_09813 (Uncharacterized protein); PHISCL_10726 (Adenylate cyclase); PHISCL_06784 (Camp-dependent protein kinase); PHISCL_07628 (Lysophospholipase NTE1); PHISCL_02661 (Uncharacterized protein); PHISCL_01862 (Non-specific serine/threonine protein kinase); PHISCL_01001 (RAS small monomeric GTPase)
eRF1 methyltransferase complex, and Methyltransferase domain: PHISCL_09524 (N5-glutamine methyltransferase MTQ2); PHISCL_09663 (tRNA uracil-5--methyltransferase TRM9); PHISCL_05369 (MYND-type domain-containing protein); PHISCL_07057 (UbiE COQ5 methyltransferase); PHISCL_03579 (Uncharacterized protein); PHISCL_02144 (Subunit Trm112)
Terpenoid backbone biosynthesis, and Sesquiterpenoid and triterpenoid biosynthesis: PHISCL_10815 (Hydroxymethylglutaryl-CoA synthase); PHISCL_09954 (Farnesyltransferase beta subunit); PHISCL_09955 (Protein farnesyltransferase subunit beta); PHISCL_09529 (Uncharacterized protein); PHISCL_09503 (3-hydroxy-3-methylglutaryl coenzyme A reductase); PHISCL_09530 (Uncharacterized protein); PHISCL_08957 (Alpha subunit); PHISCL_09636 (Geranylgeranyl); PHISCL_07103 (Mitochondrial inner membrane); PHISCL_08729 (Mevalonate kinase); PHISCL_06713 (3-hydroxy-3-methylglutaryl coenzyme A synthase); PHISCL_07555 (Diphosphomevalonate decarboxylase); PHISCL_06269 (DUF2236 domain-containing protein); PHISCL_06714 (Uncharacterized protein); PHISCL_07813 (CAAX prenyl protease); PHISCL_05852 (UbiA prenyltransferase family); PHISCL_06547 (Uncharacterized protein); PHISCL_05622 (Para-hydroxybenzoate-polyprenyltransferase); PHISCL_05570 (Farnesyl pyrophosphate synthetase); PHISCL_09442 (Farnesyl pyrophosphate synthetase); PHISCL_03300 (Polyprenyl synthetase); PHISCL_09218 (CaaX prenyl); PHISCL_08656 (Phosphomevalonate kinase); PHISCL_03338 (Farnesyl pyrophosphate synthetase); PHISCL_03282 (Isopentenyl-diphosphate Delta-isomerase); PHISCL_02681 (Geranyl-geranyl pyrophosphate); PHISCL_05580 (Uncharacterized protein); PHISCL_02077 (Geranyl-geranyl pyrophosphate); PHISCL_01155 (Di-trans,poly-cis-decaprenylcistransferase activity); PHISCL_00155 (USP domain-containing protein); PHISCL_00858 (Mevalonate kinase); PHISCL_01079 (Beta subunit); PHISCL_04448 (Decaprenyl-diphosphate synthase subunit 1); PHISCL_05303 (Uncharacterized protein); PHISCL_03870 (Uncharacterized protein); PHISCL_03299 (Geranylgeranyl diphosphate synthase); PHISCL_02384 (Diphosphate synthase); PHISCL_02996 (3-hydroxy-3-methylglutaryl coenzyme A reductase); PHISCL_01423 (Protein-S-isoprenylcysteine O-methyltransferase); PHISCL_00572 (4-hydroxybenzoate polyprenyltransferase, mitochondrial)
Terpenoid backbone biosynthesis, and Prenyltransferase: PHISCL_10815 (Hydroxymethylglutaryl-CoA synthase); PHISCL_09954 (Farnesyltransferase beta subunit); PHISCL_09955 (Protein farnesyltransferase subunit beta); PHISCL_09503 (3-hydroxy-3-methylglutaryl coenzyme A reductase); PHISCL_08957 (Alpha subunit); PHISCL_09636 (Geranylgeranyl); PHISCL_08729 (Mevalonate kinase); PHISCL_06713 (3-hydroxy-3-methylglutaryl coenzyme A synthase); PHISCL_07555 (Diphosphomevalonate decarboxylase); PHISCL_06269 (DUF2236 domain-containing protein); PHISCL_06714 (Uncharacterized protein); PHISCL_05852 (UbiA prenyltransferase family); PHISCL_06547 (Uncharacterized protein); PHISCL_05622 (Para-hydroxybenzoate-polyprenyltransferase); PHISCL_05570 (Farnesyl pyrophosphate synthetase); PHISCL_09442 (Farnesyl pyrophosphate synthetase); PHISCL_03300 (Polyprenyl synthetase); PHISCL_08656 (Phosphomevalonate kinase); PHISCL_03338 (Farnesyl pyrophosphate synthetase); PHISCL_03282 (Isopentenyl-diphosphate Delta-isomerase); PHISCL_02681 (Geranyl-geranyl pyrophosphate); PHISCL_05580 (Uncharacterized protein); PHISCL_02077 (Geranyl-geranyl pyrophosphate); PHISCL_01155 (Di-trans,poly-cis-decaprenylcistransferase activity); PHISCL_00858 (Mevalonate kinase); PHISCL_04448 (Decaprenyl-diphosphate synthase subunit 1); PHISCL_05303 (Uncharacterized protein); PHISCL_03299 (Geranylgeranyl diphosphate synthase); PHISCL_02384 (Diphosphate synthase); PHISCL_02996 (3-hydroxy-3-methylglutaryl coenzyme A reductase); PHISCL_00572 (4-hydroxybenzoate polyprenyltransferase, mitochondrial)
Prenyltransferase activity, and Isopentenyl diphosphate metabolic process: PHISCL_09954 (Farnesyltransferase beta subunit); PHISCL_09955 (Protein farnesyltransferase subunit beta); PHISCL_08957 (Alpha subunit); PHISCL_09636 (Geranylgeranyl); PHISCL_07555 (Diphosphomevalonate decarboxylase); PHISCL_06269 (DUF2236 domain-containing protein); PHISCL_06714 (Uncharacterized protein); PHISCL_05852 (UbiA prenyltransferase family); PHISCL_06547 (Uncharacterized protein); PHISCL_05622 (Para-hydroxybenzoate-polyprenyltransferase); PHISCL_05570 (Farnesyl pyrophosphate synthetase); PHISCL_09442 (Farnesyl pyrophosphate synthetase); PHISCL_03300 (Polyprenyl synthetase); PHISCL_03338 (Farnesyl pyrophosphate synthetase); PHISCL_03282 (Isopentenyl-diphosphate Delta-isomerase); PHISCL_05580 (Uncharacterized protein); PHISCL_02077 (Geranyl-geranyl pyrophosphate); PHISCL_01155 (Di-trans,poly-cis-decaprenylcistransferase activity); PHISCL_04448 (Decaprenyl-diphosphate synthase subunit 1); PHISCL_03299 (Geranylgeranyl diphosphate synthase); PHISCL_02384 (Diphosphate synthase); PHISCL_00572 (4-hydroxybenzoate polyprenyltransferase, mitochondrial)
Prenyltransferase activity, and Isopentenyl diphosphate metabolic process: PHISCL_09954 (Farnesyltransferase beta subunit); PHISCL_09955 (Protein farnesyltransferase subunit beta); PHISCL_08957 (Alpha subunit); PHISCL_09636 (Geranylgeranyl); PHISCL_07555 (Diphosphomevalonate decarboxylase); PHISCL_06714 (Uncharacterized protein); PHISCL_06547 (Uncharacterized protein); PHISCL_09442 (Farnesyl pyrophosphate synthetase); PHISCL_03300 (Polyprenyl synthetase); PHISCL_03338 (Farnesyl pyrophosphate synthetase); PHISCL_03282 (Isopentenyl-diphosphate Delta-isomerase); PHISCL_05580 (Uncharacterized protein); PHISCL_02077 (Geranyl-geranyl pyrophosphate); PHISCL_01155 (Di-trans,poly-cis-decaprenylcistransferase activity); PHISCL_02384 (Diphosphate synthase)
Dehydrodolichyl diphosphate synthase complex, and Protein farnesylation: PHISCL_09954 (Farnesyltransferase beta subunit); PHISCL_08957 (Alpha subunit); PHISCL_06714 (Uncharacterized protein); PHISCL_06547 (Uncharacterized protein); PHISCL_01155 (Di-trans,poly-cis-decaprenylcistransferase activity); PHISCL_02384 (Diphosphate synthase)
Polyprenyl synthetase, conserved site, and Isopentenyl diphosphate metabolic process: PHISCL_09636 (Geranylgeranyl); PHISCL_07555 (Diphosphomevalonate decarboxylase); PHISCL_03338 (Farnesyl pyrophosphate synthetase); PHISCL_03282 (Isopentenyl-diphosphate Delta-isomerase); PHISCL_02077 (Geranyl-geranyl pyrophosphate)
Prenyltransferase, and Polyprenyltransferase activity: PHISCL_06269 (DUF2236 domain-containing protein); PHISCL_05852 (UbiA prenyltransferase family); PHISCL_05622 (Para-hydroxybenzoate-polyprenyltransferase); PHISCL_04448 (Decaprenyl-diphosphate synthase subunit 1); PHISCL_00572 (4-hydroxybenzoate polyprenyltransferase, mitochondrial)
Isopentenyl diphosphate biosynthetic process, mevalonate pathway, and Sterol-sensing domain: PHISCL_10815 (Hydroxymethylglutaryl-CoA synthase); PHISCL_09503 (3-hydroxy-3-methylglutaryl coenzyme A reductase); PHISCL_08729 (Mevalonate kinase); PHISCL_08656 (Phosphomevalonate kinase); PHISCL_00858 (Mevalonate kinase)
Peptide pheromone maturation, and Peptidase M48: PHISCL_07103 (Mitochondrial inner membrane); PHISCL_07813 (CAAX prenyl protease); PHISCL_09218 (CaaX prenyl); PHISCL_01079 (Beta subunit); PHISCL_01423 (Protein-S-isoprenylcysteine O-methyltransferase)
Mixed, incl. Alpha/beta hydrolase fold-3, and N,N-dimethylaniline monooxygenase activity: PHISCL_11143 (Uncharacterized protein); PHISCL_09356 (Alpha beta hydrolase); PHISCL_08883 (Abhydrolase_3 domain-containing protein); PHISCL_08717 (Alpha/beta hydrolase fold protein); PHISCL_08529 (FAD binding domain protein); PHISCL_08655 (Flavin-binding monooxygenase); PHISCL_08363 (Monooxygenase); PHISCL_07801 (Alpha beta hydrolase); PHISCL_08453 (Alpha/beta hydrolase fold protein); PHISCL_08038 (Flavin-binding monooxygenase); PHISCL_07522 (Lipase esterase); PHISCL_08236 (C6 finger domain protein); PHISCL_07150 (Phosphotransferase enzyme family protein); PHISCL_06848 (Alpha beta hydrolase); PHISCL_08689 (Uncharacterized protein); PHISCL_07151 (Phosphotransferase enzyme family protein); PHISCL_08474 (Esterase); PHISCL_06424 (Uncharacterized protein); PHISCL_06466 (Flavin-binding monooxygenase); PHISCL_06105 (Flavin-binding monooxygenase-like protein); PHISCL_08422 (Abhydrolase_3 domain-containing protein); PHISCL_05043 (Abhydrolase_3 domain-containing protein); PHISCL_09324 (Epoxide hydrolase); PHISCL_05183 (FAD binding domain protein); PHISCL_09223 (Flavin-binding monooxygenase); PHISCL_04916 (Abhydrolase_3 domain-containing protein); PHISCL_04069 (FAD binding domain protein); PHISCL_06664 (Salicylate hydroxylase); PHISCL_02751 (Abhydrolase_3 domain-containing protein); PHISCL_03289 (Monooxygenase); PHISCL_02591 (Lipase esterase); PHISCL_02787 (Cupin domain protein); PHISCL_02742 (Uncharacterized protein); PHISCL_02235 (AB hydrolase-1 domain-containing protein); PHISCL_02416 (Flavin-binding monooxygenase); PHISCL_05973 (Abhydrolase_3 domain-containing protein); PHISCL_01434 (Uncharacterized protein); PHISCL_01742 (Lipase esterase family protein); PHISCL_04762 (FAD_binding_3 domain-containing protein); PHISCL_02592 (Monooxygenase); PHISCL_00780 (Cupin domain protein); PHISCL_00788 (Extracellular salicylate hydroxylase monooxygenase); PHISCL_04358 (Cupin domain protein); PHISCL_00635 (Monooxygenase); PHISCL_00795 (FAD binding domain protein); PHISCL_00071 (Salicylate hydroxylase); PHISCL_01310 (Alpha beta hydrolase); PHISCL_00068 (Alpha/beta hydrolase fold protein); PHISCL_04233 (FAD binding domain protein); PHISCL_02756 (Flavin-binding monooxygenase); PHISCL_02589 (Flavin-binding monooxygenase); PHISCL_00500 (Monooxygenase); PHISCL_00113 (Abhydrolase_3 domain-containing protein); PHISCL_02737 (Flavin-binding monooxygenase); PHISCL_02757 (Flavin-binding monooxygenase); PHISCL_02531 (Flavin-binding monooxygenase); PHISCL_00695 (Monooxygenase); PHISCL_00783 (Alpha/beta hydrolase fold protein)
Mixed, incl. Alpha/beta hydrolase fold-3, and N,N-dimethylaniline monooxygenase activity: PHISCL_11143 (Uncharacterized protein); PHISCL_09356 (Alpha beta hydrolase); PHISCL_08717 (Alpha/beta hydrolase fold protein); PHISCL_08529 (FAD binding domain protein); PHISCL_08363 (Monooxygenase); PHISCL_07801 (Alpha beta hydrolase); PHISCL_08453 (Alpha/beta hydrolase fold protein); PHISCL_08038 (Flavin-binding monooxygenase); PHISCL_07522 (Lipase esterase); PHISCL_08236 (C6 finger domain protein); PHISCL_07150 (Phosphotransferase enzyme family protein); PHISCL_06848 (Alpha beta hydrolase); PHISCL_08689 (Uncharacterized protein); PHISCL_07151 (Phosphotransferase enzyme family protein); PHISCL_08474 (Esterase); PHISCL_06424 (Uncharacterized protein); PHISCL_06105 (Flavin-binding monooxygenase-like protein); PHISCL_08422 (Abhydrolase_3 domain-containing protein); PHISCL_05043 (Abhydrolase_3 domain-containing protein); PHISCL_09324 (Epoxide hydrolase); PHISCL_05183 (FAD binding domain protein); PHISCL_09223 (Flavin-binding monooxygenase); PHISCL_04916 (Abhydrolase_3 domain-containing protein); PHISCL_04069 (FAD binding domain protein); PHISCL_02751 (Abhydrolase_3 domain-containing protein); PHISCL_03289 (Monooxygenase); PHISCL_02591 (Lipase esterase); PHISCL_02787 (Cupin domain protein); PHISCL_02742 (Uncharacterized protein); PHISCL_02235 (AB hydrolase-1 domain-containing protein); PHISCL_05973 (Abhydrolase_3 domain-containing protein); PHISCL_01434 (Uncharacterized protein); PHISCL_01742 (Lipase esterase family protein); PHISCL_04762 (FAD_binding_3 domain-containing protein); PHISCL_02592 (Monooxygenase); PHISCL_00780 (Cupin domain protein); PHISCL_00788 (Extracellular salicylate hydroxylase monooxygenase); PHISCL_00635 (Monooxygenase); PHISCL_00795 (FAD binding domain protein); PHISCL_00068 (Alpha/beta hydrolase fold protein); PHISCL_04233 (FAD binding domain protein); PHISCL_02756 (Flavin-binding monooxygenase); PHISCL_02589 (Flavin-binding monooxygenase); PHISCL_00500 (Monooxygenase); PHISCL_00113 (Abhydrolase_3 domain-containing protein); PHISCL_02737 (Flavin-binding monooxygenase); PHISCL_02757 (Flavin-binding monooxygenase); PHISCL_02531 (Flavin-binding monooxygenase); PHISCL_00695 (Monooxygenase); PHISCL_00783 (Alpha/beta hydrolase fold protein)
Alpha/beta hydrolase fold-3, and N,N-dimethylaniline monooxygenase activity: PHISCL_08717 (Alpha/beta hydrolase fold protein); PHISCL_07801 (Alpha beta hydrolase); PHISCL_08453 (Alpha/beta hydrolase fold protein); PHISCL_08038 (Flavin-binding monooxygenase); PHISCL_07522 (Lipase esterase); PHISCL_08689 (Uncharacterized protein); PHISCL_08474 (Esterase); PHISCL_06424 (Uncharacterized protein); PHISCL_08422 (Abhydrolase_3 domain-containing protein); PHISCL_05043 (Abhydrolase_3 domain-containing protein); PHISCL_09324 (Epoxide hydrolase); PHISCL_09223 (Flavin-binding monooxygenase); PHISCL_04916 (Abhydrolase_3 domain-containing protein); PHISCL_04069 (FAD binding domain protein); PHISCL_02751 (Abhydrolase_3 domain-containing protein); PHISCL_03289 (Monooxygenase); PHISCL_02591 (Lipase esterase); PHISCL_02787 (Cupin domain protein); PHISCL_02235 (AB hydrolase-1 domain-containing protein); PHISCL_05973 (Abhydrolase_3 domain-containing protein); PHISCL_02592 (Monooxygenase); PHISCL_00635 (Monooxygenase); PHISCL_00068 (Alpha/beta hydrolase fold protein); PHISCL_04233 (FAD binding domain protein); PHISCL_02756 (Flavin-binding monooxygenase); PHISCL_02589 (Flavin-binding monooxygenase); PHISCL_00500 (Monooxygenase); PHISCL_02737 (Flavin-binding monooxygenase); PHISCL_02757 (Flavin-binding monooxygenase); PHISCL_00695 (Monooxygenase); PHISCL_00783 (Alpha/beta hydrolase fold protein)
Alpha/beta hydrolase fold-3, and Flavin-binding monooxygenase-like: PHISCL_08453 (Alpha/beta hydrolase fold protein); PHISCL_07522 (Lipase esterase); PHISCL_08474 (Esterase); PHISCL_08422 (Abhydrolase_3 domain-containing protein); PHISCL_05043 (Abhydrolase_3 domain-containing protein); PHISCL_09223 (Flavin-binding monooxygenase); PHISCL_04069 (FAD binding domain protein); PHISCL_02751 (Abhydrolase_3 domain-containing protein); PHISCL_03289 (Monooxygenase); PHISCL_02591 (Lipase esterase); PHISCL_05973 (Abhydrolase_3 domain-containing protein); PHISCL_02592 (Monooxygenase); PHISCL_00635 (Monooxygenase); PHISCL_00068 (Alpha/beta hydrolase fold protein); PHISCL_04233 (FAD binding domain protein); PHISCL_00695 (Monooxygenase); PHISCL_00783 (Alpha/beta hydrolase fold protein)
Alpha/beta hydrolase fold-3, and Pyridine nucleotide-disulphide oxidoreductase: PHISCL_08453 (Alpha/beta hydrolase fold protein); PHISCL_05043 (Abhydrolase_3 domain-containing protein); PHISCL_09223 (Flavin-binding monooxygenase); PHISCL_02751 (Abhydrolase_3 domain-containing protein); PHISCL_03289 (Monooxygenase); PHISCL_02591 (Lipase esterase); PHISCL_00068 (Alpha/beta hydrolase fold protein); PHISCL_04233 (FAD binding domain protein); PHISCL_00695 (Monooxygenase); PHISCL_00783 (Alpha/beta hydrolase fold protein)
Nitrogen utilization, and Pyridine nucleotide-disulphide oxidoreductase: PHISCL_08453 (Alpha/beta hydrolase fold protein); PHISCL_02751 (Abhydrolase_3 domain-containing protein); PHISCL_00068 (Alpha/beta hydrolase fold protein); PHISCL_04233 (FAD binding domain protein); PHISCL_00695 (Monooxygenase)
Alpha/beta hydrolase fold-3, and Flavin-binding monooxygenase-like: PHISCL_05043 (Abhydrolase_3 domain-containing protein); PHISCL_09223 (Flavin-binding monooxygenase); PHISCL_03289 (Monooxygenase); PHISCL_02591 (Lipase esterase); PHISCL_00783 (Alpha/beta hydrolase fold protein)
Alpha/beta hydrolase fold-3: PHISCL_07522 (Lipase esterase); PHISCL_08474 (Esterase); PHISCL_08422 (Abhydrolase_3 domain-containing protein); PHISCL_05973 (Abhydrolase_3 domain-containing protein); PHISCL_00635 (Monooxygenase)
